L-threonine biosynthesis in Silicimonas algicola

Class: Amino-acid biosynthesis. Proteins placed by automatic annotation (unreviewed entries).

Sub-pathway: L-threonine from L-aspartate
Step 1 of 5: aspartate kinase (EC 2.7.2.4). Genes: C8D95_101124 (A0A316GBN4)
  L-aspartate + ATP = 4-phospho-L-aspartate + ADP [RHEA:23776]
Step 2 of 5: aspartate-semialdehyde dehydrogenase (EC 1.2.1.11). Genes: asd (C8D95_109147, A0A316G2I1)
  L-aspartate 4-semialdehyde + phosphate + NADP(+) = 4-phospho-L-aspartate + NADPH + H(+) [RHEA:24284]
Step 5 of 5: threonine synthase (EC 4.2.3.1). Genes: C8D95_101315 (A0A316GC45)
  O-phospho-L-homoserine + H2O = L-threonine + phosphate [RHEA:10840]

Not placed at a step:
Other members. Genes: C8D95_1149 (A0A316GEL2)
